Organism: Koleobacter methoxysyntrophicus. Proteins placed by automatic annotation (unreviewed entries).

Sub-pathway: L-leucine from 3-methyl-2-oxobutanoate
Step 1 of 4: 2-isopropylmalate synthase (EC 2.3.3.13). Genes: leuA (H0A61_02709, A0A8A0RPJ1)
  3-methyl-2-oxobutanoate + acetyl-CoA + H2O = (2S)-2-isopropylmalate + CoA + H(+) [RHEA:21524]
Step 2 of 4: 3-isopropylmalate dehydratase (EC 4.2.1.33). Genes: dmdB (H0A61_02707, A0A8A0RPY1), dmdA (H0A61_02708, A0A8A0RQS9)
  (2R,3S)-3-isopropylmalate = (2S)-2-isopropylmalate [RHEA:32287]
Step 3 of 4: 3-isopropylmalate dehydrogenase (EC 1.1.1.85). Genes: leuB (H0A61_02706, A0A8A0RQY3)
  (2R,3S)-3-isopropylmalate + NAD(+) = 4-methyl-2-oxopentanoate + CO2 + NADH [RHEA:32271]
Step 4 of 4: branched-chain-amino-acid transaminase (EC 2.6.1.42). Genes: ilvE (H0A61_02704, A0A8A0RRZ8)
  L-valine + 2-oxoglutarate = 3-methyl-2-oxobutanoate + L-glutamate [RHEA:24813]
  L-leucine + 2-oxoglutarate = 4-methyl-2-oxopentanoate + L-glutamate [RHEA:18321]
  L-isoleucine + 2-oxoglutarate = (S)-3-methyl-2-oxopentanoate + L-glutamate [RHEA:24801]

Pathway: L-leucine biosynthesis (amino-acid biosynthesis) in Koleobacter methoxysyntrophicus.
